Pyrimidine salvage in Mannheimia haemolytica M42548

Genome GCF_000376645.1 (Gammaproteobacteria); 9 of 11 orthologous groups present.

- Cdd, Cytidine deaminase (COG0295; EC 3.5.4.5): MHH_RS26340 (WP_006253590.1, 299 aa)
  (1) cytidine + H2O + H(+) = uridine + NH4(+). (2) 2'-deoxycytidine + H2O + H(+) = 2'-deoxyuridine + NH4(+)
- SsnA, Cytosine deaminase (COG0402; EC 3.5.4.1): MHH_RS27160 (WP_006247980.1, 328 aa)
  cytosine + H2O + H(+) = uracil + NH4(+)
- Upp, Uracil phosphoribosyltransferase (COG0035; EC 2.4.2.9): MHH_RS20890 (WP_006250206.1, 209 aa)
  UMP + diphosphate = 5-phospho-alpha-D-ribose 1-diphosphate + uracil
- PyrR, Uracil phosphoribosyltransferase (COG2065; EC 2.4.2.9): MHH_RS20905 (WP_006250203.1, 184 aa)
  UMP + diphosphate = 5-phospho-alpha-D-ribose 1-diphosphate + uracil
- Udk, Uridine kinase (COG0572; EC 2.7.1.48): MHH_RS25195 (WP_006248953.1, 215 aa)
  (1) uridine + ATP = UMP + ADP + H(+). (2) cytidine + ATP = CMP + ADP + H(+)
- NrdB, Ribonucleotide reductase beta subunit (COG0208; EC 1.17.4.1): MHH_RS19035 (WP_006253625.1, 325 aa), MHH_RS23505 (WP_006248588.1, 376 aa)
  a 2'-deoxyribonucleoside 5'-diphosphate + [thioredoxin]-disulfide + H2O = a ribonucleoside 5'-diphosphate + [thioredoxin]-dithiol
- NrdA, Ribonucleotide reductase alpha subunit (COG0209; EC 1.17.4.1): MHH_RS19030 (WP_006249789.1, 555 aa), MHH_RS23500 (WP_006248589.1, 756 aa)
  a 2'-deoxyribonucleoside 5'-diphosphate + [thioredoxin]-disulfide + H2O = a ribonucleoside 5'-diphosphate + [thioredoxin]-dithiol
- Tdk, Thymidine kinase (COG1435; EC 2.7.1.21): MHH_RS23815 (WP_006249014.1, 193 aa)
  thymidine + ATP = dTMP + ADP + H(+)
- Udp, Uridine phosphorylase (COG2820; EC 2.4.2.3): MHH_RS16395 (WP_006248264.1, 253 aa)
  uridine + phosphate = alpha-D-ribose 1-phosphate + uracil
Not found in this genome: DeoA (COG0213), URH1 (COG1957)
